Pathway: Degradation of flavonoids - Carnobacterium maltaromaticum
KEGG pathway cml00946
Organism: Carnobacterium maltaromaticum (Prokaryotes > Bacteria > Bacilli > Carnobacterium)
Projected from a reference pathway through KEGG orthologs, so not all of it need apply to this organism.
Class: Metabolism > Biosynthesis of other secondary metabolites

Flavonoids are polyphenolic compounds with the C6-C3-C6 skeleton structure. Natural flavonoids, including their O-glycoside and C-glycoside forms, are synthesized as plant secondary metabolites and thus ubiquitously found in foods of plant origin. Because of the potential health benefits of dietary flavonoids, there has been much interest in characterizing the involvement of gut microbiome and identifying key metabolites and their interactions. For example, equol metabolized from soy products is known to have estrogenic activity.

Reactions:
- Daidzin => Daidzein. Daidzin + H2O <=> Daidzein + beta-D-Glucose (R13051, EC 3.2.1.21). Catalysed by beta-glucosidase: bglY (BN424_2084), bglB (BN424_3370), bgl3D (BN424_3378), bglX (BN424_415), bgl5 (BN424_994), bglB (BN424_995); beta-glucosidase: gmuD (BN424_142).
- Genistin => Genistein. Genistin + H2O <=> Genistein + beta-D-Glucose (R13052, EC 3.2.1.21). Catalysed by beta-glucosidase: bglY, bglB, bgl3D, bglX, bgl5; beta-glucosidase: gmuD.
- Isoquercitrin => Quercetin. Isoquercitrin + H2O <=> Quercetin + beta-D-Glucose (R13065, EC 3.2.1.21). Catalysed by beta-glucosidase: bglY, bglB, bgl3D, bglX, bgl5; beta-glucosidase: gmuD.
- Naringenin 7-O-beta-D-glucoside => Naringenin. Naringenin 7-O-beta-D-glucoside + H2O <=> Naringenin + beta-D-Glucose (R13081, EC 3.2.1.21). Catalysed by beta-glucosidase: bglY, bglB, bgl3D, bglX, bgl5; beta-glucosidase: gmuD.
